Processing and activation of SUMO

Organism: Schizosaccharomyces pombe
Source: Reactome R-SPO-3215018; GO: protein sumoylation (GO:0016925)

Inferred computationally, by protein orthology, from the curated human pathway; names of forms and residue numbers follow that pathway's proteins.

Parent pathway: SUMOylation
Contains the pathways:
- SUMO is transferred from E1 to E2 (UBE2I, UBC9)
- SUMO is proteolytically processed
- SUMO is conjugated to E1 (UBA2:SAE1)

References, PMID: 16253240, 17591783, 17099698, 16738315, 17099700, 19923268, 11896061, 12192048, 20674646, 17768054, 21102611, 14563852, 20462400, 16738331

Participating genes (sub-pathways included) (6): hus5, pmt3, rad31, rad60, uba2, ulp1